[NiFe] hydrogenase maturation in Mycobacterium pseudokansasii

Class: Protein modification. Proteins placed by automatic annotation (unreviewed entries).

Member. Genes: hypF (LAUMK142_01960, A0A498QP36)
  C-terminal L-cysteinyl-[HypE protein] + carbamoyl phosphate + ATP + H2O = C-terminal S-carboxamide-L-cysteinyl-[HypE protein] + AMP + phosphate + diphosphate + H(+) [RHEA:55636]
